A KEGG organism pathway
Organism: Tupaia chinensis (Chinese tree shrew) (Eukaryotes > Animals > Mammals > Scandentia)
Genes are placed on KEGG's reference pathway by orthology. The organism may not use every step.

## Interactions and regulation (reference wiring, genes placed by orthology)
- Key: -> activation, -| inhibition, => induced expression, =| repressed expression, --- binding, -+- dissociation, ..> indirect effect, -/- lost interaction, ... state change.
- RET/CCDC6/NCOA4 ..> HRAS/KRAS/NRAS
- HRAS/KRAS/NRAS -> BRAF
- BRAF -> MAP2K1/MAP2K2 (phosphorylation)
- MAP2K1/MAP2K2 -> MAPK3/MAPK1 (phosphorylation)
- NTRK1 group (NTRK1, TPM3, TPR, TFG) ..> HRAS/KRAS/NRAS
- PPARG/PAX8 --- RXRA/RXRB/RXRG
- TP53 -/- CDKN1A; GADD45B/GADD45G/GADD45A; BAX; BAK1; DDB2; POLK
- CTNNB1 -+- CDH1
- CTNNB1 -> TCF7 group (TCF7, TCF7L1, TCF7L2, LEF1)
- TCF7 group => MYC; CCND1

## Genes
- CTNNB1 (102472740): catenin beta 1 [K02105]
- BAX (102471776): BCL2 associated X, apoptosis regulator [K02159]
- TCF7 (102484318): transcription factor 7 (T-cell specific, HMG-box) [K02620]
- HRAS (102493230): HRas proto-oncogene, GTPase [K02833]
- NTRK1 (102485200): neurotrophic receptor tyrosine kinase 1 [K03176; EC 2.7.10.1]
- POLK (102479454): DNA polymerase kappa [K03511; EC 2.7.7.7]
- BRAF (102477389): B-Raf proto-oncogene, serine/threonine kinase [K04365; EC 2.7.11.1]
- MAP2K1 (102476496): mitogen-activated protein kinase kinase 1 [K04368; EC 2.7.12.2]
- MAP2K2 (102483700): mitogen-activated protein kinase kinase 2 [K04369; EC 2.7.12.2]
- MAPK3 (102483057): mitogen-activated protein kinase 3 [K04371; EC 2.7.11.24]
- MAPK1 (102496453): mitogen-activated protein kinase 1 [K04371; EC 2.7.11.24]
- MYC (102501999): v-myc avian myelocytomatosis viral oncogene homolog [K04377]
- GADD45B (102476523): growth arrest and DNA damage inducible beta [K04402]
- GADD45G (102496861): growth arrest and DNA damage inducible gamma [K04402]
- GADD45A (102502813): growth arrest and DNA damage inducible alpha [K04402]
- TP53 (102503238): tumor protein p53 [K04451]
- TCF7L1 (102481394): transcription factor 7 like 1 [K04490]
- TCF7L2 (102472810): transcription factor 7 like 2 [K04491]
- LEF1 (102474621): lymphoid enhancer binding factor 1 [K04492]
- CCND1 (102490651): cyclin D1 [K04503]
- RET (102497228): ret proto-oncogene [K05126; EC 2.7.10.1]
- CDH1 (102499381): cadherin 1 [K05689]
- CDKN1A (102490159): cyclin dependent kinase inhibitor 1A [K06625]
- KRAS (102500069): KRAS proto-oncogene, GTPase [K07827]
- NRAS (102496534): neuroblastoma RAS viral oncogene homolog [K07828]
- RXRA (102470277): retinoid X receptor alpha [K08524]
- RXRB (102495243): retinoid X receptor beta [K08525]
- RXRG (102478064): retinoid X receptor gamma [K08526]
- PPARG (102495121): peroxisome proliferator activated receptor gamma [K08530]
- CCDC6 (102499434): coiled-coil domain-containing protein 6 [K09288]
- NCOA4 (102487539): nuclear receptor coactivator 4 [K09289]
- TPM3 (102489298): tropomyosin 3 [K09290]
- TPR (102498343): nucleoprotein TPR [K09291]
- TFG (102481624): protein TFG [K09292]
- PAX8 (102490939): paired box 8 [K09293]
- DDB2 (102472614): damage specific DNA binding protein 2 [K10140]
- BAK1 (102476690): BCL2 antagonist/killer 1 [K14021]

The pathway described above: Thyroid cancer - Tupaia chinensis (Chinese tree shrew)
KEGG pathway tup05216
Class: Human Diseases > Cancer: specific types

Thyroid cancer is the most common endocrine malignancy and accounts for the majority of endocrine cancer- related deaths each year. More than 95% of thyroid carcinomas are derived from follicular cells. Their behavior varies from the indolent growing, well-differentiated papillary and follicular carcinomas (PTC and FTC, respectively) to the extremely aggressive undifferentiated carcinoma (UC). Somatic rearrangements of RET and TRK are almost exclusively found in PTC and may be found in early stages. The most distinctive molecular features of FTC are the prominence of aneuploidy and the high prevalence of RAS mutations and PAX8-PPAR{gamma} rearrangements. p53 seems to play a crucial role in the dedifferentiation process of thyroid carcinoma.
